Organism: Daucus carota
Source: MapMan bin assignment (PLAZA 5.0)

S8-class protease (subtilisin) families (33):
DCAR_000829, DCAR_000900, DCAR_001509, DCAR_002209, DCAR_003827, DCAR_003958, DCAR_004693, DCAR_008802, DCAR_008849, DCAR_009413, DCAR_010839, DCAR_011751, DCAR_011752, DCAR_011753, DCAR_011754, DCAR_011944, DCAR_016477, DCAR_018143, DCAR_019801, DCAR_019818, DCAR_020211, DCAR_020765, DCAR_020923, DCAR_022652, DCAR_022688,
DCAR_024689, DCAR_025774, DCAR_028343, DCAR_028478, DCAR_028938, DCAR_029333, DCAR_029334, DCAR_031092

S9-class plastidial glutamyl (1):
DCAR_018298

S10-class carboxypeptidase (54):
DCAR_000908, DCAR_001106, DCAR_001922, DCAR_002156, DCAR_003228, DCAR_003618, DCAR_003619, DCAR_004771, DCAR_006112, DCAR_006134, DCAR_006135, DCAR_006137, DCAR_006346, DCAR_006406, DCAR_006411, DCAR_008054, DCAR_009087, DCAR_011040, DCAR_016156, DCAR_016353, DCAR_017913, DCAR_018617, DCAR_018776, DCAR_019122, DCAR_020089,
DCAR_020587, DCAR_020596, DCAR_021408, DCAR_021947, DCAR_021948, DCAR_022043, DCAR_022044, DCAR_022049, DCAR_022054, DCAR_022055, DCAR_023288, DCAR_023375, DCAR_023461, DCAR_025658, DCAR_026895, DCAR_027346, DCAR_028118, DCAR_029025, DCAR_029165, DCAR_029166, DCAR_029167, DCAR_029168, DCAR_029169, DCAR_029938, DCAR_030221,
DCAR_030222, DCAR_031497, DCAR_031636, DCAR_031661

S1-class protease (13):
DCAR_002788, DCAR_003899, DCAR_004057, DCAR_004095, DCAR_010737, DCAR_011134, DCAR_011230, DCAR_015035, DCAR_016495, DCAR_021564, DCAR_021687, DCAR_022150, DCAR_027536

S16-class protease (10):
DCAR_003076, DCAR_004462, DCAR_005419, DCAR_005596, DCAR_008306, DCAR_009955, DCAR_016582, DCAR_017356, DCAR_017444, DCAR_026036

S49-class plastidial protease (1):
DCAR_010190

S54-class protease (RBL)) (14):
DCAR_013470 DCAR_007705 DCAR_011562 DCAR_028748 DCAR_017209 DCAR_020579 DCAR_014785 DCAR_028434 DCAR_012096 DCAR_014594 DCAR_023424 DCAR_029255 DCAR_005965 DCAR_006448

S28-class carboxypeptidase (8):
DCAR_001922, DCAR_010789, DCAR_031770, DCAR_017782, DCAR_019370, DCAR_013419, DCAR_025992, DCAR_010790

Mitochondrion protease complex (3):
DCAR_008450, DCAR_010600, DCAR_014509

Chloroplast protease complex (15):
DCAR_002891, DCAR_004238, DCAR_008176, DCAR_008445, DCAR_011545, DCAR_016324, DCAR_016352, DCAR_021957, DCAR_022148, DCAR_023191, DCAR_025657, DCAR_025884, DCAR_027449, DCAR_028994, DCAR_032510

MapMan bin: Protein homeostasis > proteolysis > serine-type peptidase activities
Identifier: 19.4.2
Parent bin: Protein homeostasis > proteolysis
Child terms with annotated genes: Protein homeostasis > proteolysis > serine-type peptidase activities > S8-class protease (subtilisin) families (33); Protein homeostasis > proteolysis > serine-type peptidase activities > S9-class plastidial glutamyl peptidase (CGEP) (1); Protein homeostasis > proteolysis > serine-type peptidase activities > S10-class serine carboxypeptidase (SCPL) (54); Protein homeostasis > proteolysis > serine-type peptidase activities > S1-class protease (Deg) (13); Protein homeostasis > proteolysis > serine-type peptidase activities > S16-class protease (LON) (10); Protein homeostasis > proteolysis > serine-type peptidase activities > S49-class plastidial protease (SppA) (1); Protein homeostasis > proteolysis > serine-type peptidase activities > S54-class protease (RBL)) (14); Protein homeostasis > proteolysis > serine-type peptidase activities > S28-class serine carboxypeptidase (8); Protein homeostasis > proteolysis > serine-type peptidase activities > mitochondrion Clp-type protease complex (3); Protein homeostasis > proteolysis > serine-type peptidase activities > chloroplast Clp-type protease complex (15)
